Pathway: Folate transport and metabolism - Crocosphaera watsonii
KEGG pathway cwa04981
Organism: Crocosphaera watsonii (Prokaryotes > Bacteria > Cyanobacteriota > Crocosphaera)
Derived from the reference map by orthology, which does not show that the pathway is active here.
Class: Organismal Systems > Digestive system

## Genes
- CwatDRAFT_0241: 5-formyltetrahydrofolate cyclo-ligase [K01934; EC 6.3.3.2]
- CwatDRAFT_5077: Glycine hydroxymethyltransferase [K00600; EC 2.1.2.1]
- CwatDRAFT_4064: Thymidylate synthase [K00560; EC 2.1.1.45]
- CwatDRAFT_4245: Dihydropteroate synthase, DHPS:Homocysteine S-methyltransferase:Cobalamin-dependent methionine synthase, B12-binding:Vitamin B12 dependent methionine synthase, activation region:Coenzyme B12-binding [K00548; EC 2.1.1.13]
